Organism: [Clostridium] methylpentosum DSM 5476. Proteins placed by automatic annotation (unreviewed entries).

Member: beta-ketoacyl-[acyl-carrier-protein] synthase III (EC 2.3.1.180). Genes: fabH (CLOSTMETH_00732, C0EA78), fabH (CLOSTMETH_00733, C0EA79)
  malonyl-[ACP] + acetyl-CoA + H(+) = 3-oxobutanoyl-[ACP] + CO2 + CoA [RHEA:12080]
Member: 3-oxoacyl-[acyl-carrier-protein] reductase (EC 1.1.1.100). Genes: fabG (CLOSTMETH_00735, C0EA81)
  a (3R)-hydroxyacyl-[ACP] + NADP(+) = a 3-oxoacyl-[ACP] + NADPH + H(+) [RHEA:17397]
Member: trans-2-enoyl-CoA reductase (NAD(+)) (EC 1.3.1.44). Genes: fabV (CLOSTMETH_03461, C0EHW6)
  a 2,3-saturated acyl-CoA + NAD(+) = a (2E)-enoyl-CoA + NADH + H(+) [RHEA:18177]
Member: beta-ketoacyl-[acyl-carrier-protein] synthase I (EC 2.3.1.41); beta-ketoacyl-[acyl-carrier-protein] synthase II (EC 2.3.1.179). Genes: fabF (CLOSTMETH_00736, C0EA82)
  a fatty acyl-[ACP] + malonyl-[ACP] + H(+) = a 3-oxoacyl-[ACP] + holo-[ACP] + CO2 [RHEA:22836]
  (9Z)-hexadecenoyl-[ACP] + malonyl-[ACP] + H(+) = 3-oxo-(11Z)-octadecenoyl-[ACP] + holo-[ACP] + CO2 [RHEA:55040]
Other members. Genes: accB (CLOSTMETH_00737, C0EA83), acpP (CLOSTMETH_00742, C0EA88)

Pathway: fatty acid biosynthesis (lipid metabolism) in [Clostridium] methylpentosum DSM 5476.
